Glycolysis in Flaviflexus ciconiae

Class: Carbohydrate degradation. Proteins placed by automatic annotation (unreviewed entries).

Sub-pathway: D-glyceraldehyde 3-phosphate and glycerone phosphate from D-glucose
Step 2 of 4: glucose-6-phosphate isomerase (EC 5.3.1.9). Genes: pgi (EJ997_05730, A0A3S9PX24)
  alpha-D-glucose 6-phosphate = beta-D-fructose 6-phosphate [RHEA:11816]
Step 3 of 4: diphosphate--fructose-6-phosphate 1-phosphotransferase (EC 2.7.1.90). Genes: pfp (EJ997_02410, A0A3S9PVM7)
  beta-D-fructose 6-phosphate + diphosphate = beta-D-fructose 1,6-bisphosphate + phosphate + H(+) [RHEA:13613]
Step 3 of 4: 6-phosphofructokinase (EC 2.7.1.11). Genes: EJ997_05740 (A0A3Q9G7H9)
  beta-D-fructose 6-phosphate + ATP = beta-D-fructose 1,6-bisphosphate + ADP + H(+) [RHEA:16109]

Sub-pathway: D-glyceraldehyde 3-phosphate from glycerone phosphate
Step 1 of 1: triose-phosphate isomerase (EC 5.3.1.1). Genes: tpiA (EJ997_03850, A0A3Q9G605)
  D-glyceraldehyde 3-phosphate = dihydroxyacetone phosphate [RHEA:18585]

Sub-pathway: pyruvate from D-glyceraldehyde 3-phosphate
Step 2 of 5: phosphoglycerate kinase (EC 2.7.2.3). Genes: pgk (EJ997_03855, A0A3Q9G3M2)
  (2R)-3-phosphoglycerate + ATP = (2R)-3-phospho-glyceroyl phosphate + ADP [RHEA:14801]
Step 3 of 5: phosphoglycerate mutase (2,3-diphosphoglycerate-dependent) (EC 5.4.2.11); phosphoglycerate mutase (2,3-diphosphoglycerate-independent) (EC 5.4.2.12). Genes: gpmA (EJ997_10745, A0A3Q9G8W9)
  (2R)-2-phosphoglycerate = (2R)-3-phosphoglycerate [RHEA:15901]
Step 4 of 5: phosphopyruvate hydratase (EC 4.2.1.11). Genes: eno (EJ997_12240, A0A3S9Q035)
  (2R)-2-phosphoglycerate = phosphoenolpyruvate + H2O [RHEA:10164]
Step 5 of 5: pyruvate kinase (EC 2.7.1.40). Genes: pyk (EJ997_03970, A0A3S9PWB7)
  pyruvate + ATP = phosphoenolpyruvate + ADP + H(+) [RHEA:18157]
